One subsystem of Gut microbiome atlas model msp_0480, a genome-scale metabolic model of unclassified Lachnospiraceae (metagenomic species pangenome msp_0480): 9 reactions.
The model file names no subsystems; reactions are grouped by the subsystem or pathway that their identifiers have in BiGG, VMH, KEGG or MetaCyc, so a group may be only a fragment of its pathway.

1. Butanoyl-CoA:oxygen 2-oxidoreductase, EC 1.3.3.6, 1.3.99.2, 1.3.99.3, 1.3.99.-
   Crotonyl-CoA + FADH2 => FAD + Butyryl-CoA  (cytosol)

2. Palmitoyl-CoA:oxygen 2-oxidoreductase, EC 1.3.3.6, 1.3.99.3, 1.3.99.13, 1.3.99.-
   FADH2 + (2E)-Hexadecenoyl-CoA => FAD + Palmitoyl-CoA  (cytosol)

3. Octanoyl-CoA:oxygen 2-oxidoreductase, EC 1.3.3.6, 1.3.99.3, 1.3.99.13, 1.3.99.-
   FADH2 + (2E)-Octenoyl-CoA => FAD + Octanoyl-CoA  (cytosol)

4. Lauroyl-CoA:(acceptor) 2,3-oxidoreductase, EC 1.3.3.6, 1.3.99.3, 1.3.99.13, 1.3.99.-
   FADH2 + (2E)-Dodecenoyl-CoA => FAD + Lauroyl-CoA  (cytosol)

5. Tetradecanoyl-CoA:(acceptor) 2,3-oxidoreductase, EC 1.3.3.6, 1.3.99.3, 1.3.99.13, 1.3.99.-
   FADH2 + (2E)-Tetradecenoyl-CoA => FAD + Myristoyl-CoA  (cytosol)

6. Hexanoyl-CoA:(acceptor) 2,3-oxidoreductase, EC 1.3.3.6, 1.3.99.2, 1.3.99.3, 1.3.99.13, 1.3.99.-
   FADH2 + (2E)-Hexenoyl-CoA => FAD + Hexanoyl-CoA  (cytosol)

7. Decanoyl-CoA:(acceptor) 2,3-oxidoreductase, EC 1.3.3.6, 1.3.99.3, 1.3.99.13, 1.3.99.-
   FADH2 + (2E)-Decenoyl-CoA => FAD + Decanoyl-CoA  (cytosol)

8. primary_alcohol:NAD+ oxidoreductase, EC 1.1.1.1, 1.1.1.71
   NADH + H+ + RCHO => NAD + 1-Alcohol  (cytosol)

9. Rubredoxin:NAD+ oxidoreductase, EC 1.18.1.1, 1.18.1.4
   NAD + Reduced rubredoxin <=> NADH + H+ + Oxidized rubredoxin  (cytosol)

Subsystem: Fatty Acid Degradation